Predicted complex ROMO1-SLC5A5
Organism: Homo sapiens
Complex Portal accession: CPX-17710

Components:
- ROMO1 (Reactive oxygen species modulator 1, UniProt P60602)
- SLC5A5 (Sodium/iodide cotransporter, UniProt Q92911)

hu.MAP: huMAP3_15230.1
Evidence: machine learning method evidence used in automatic assertion (ECO:0008004)